# Integrated stress response (ISR) signaling pathway - Methanolobus sediminis
KEGG pathway mseb04156
Organism: Methanolobus sediminis (Prokaryotes > Archaea > Methanobacteriota > Methanolobus)
Genes are placed on KEGG's reference pathway by orthology. The organism may not use every step.
Class: Cellular Processes > Cell growth and death

## Genes
  RE474_04095: translation initiation factor IF-2 subunit alpha [K03237]
  RE474_08325: translation initiation factor IF-2 subunit beta [K03238]
  RE474_01985: translation initiation factor IF-2 subunit gamma [K03242]
  RE474_05140: tRNA-Met [K14230]
  RE474_05145: tRNA-Met [K14230]
  RE474_11700: tRNA-Ile [K14230]
  dnaK (RE474_10165): molecular chaperone DnaK [K04043]
  thsA (RE474_07705): thermosome subunit alpha [K04077; EC 5.6.1.7]
  thsA (RE474_09090): thermosome subunit alpha [K04077; EC 5.6.1.7]
  thsA (RE474_11635): thermosome subunit alpha [K04077; EC 5.6.1.7]
  RE474_11765: TCP-1/cpn60 chaperonin family protein [K04077; EC 5.6.1.7]
